Non-homologous end-joining - Legionella hackeliae
KEGG pathway lha03450
Organism: Legionella hackeliae (Prokaryotes > Bacteria > other Gammaproteobacteria > Legionella)
Projected from a reference pathway through KEGG orthologs, so not all of it need apply to this organism.
Class: Genetic Information Processing > Replication and repair

[Genes]
LHA_3069: conserved protein of unknown function [K10979]
LHA_0995: ATP-dependent DNA ligase [K01971; EC 6.5.1.1]
